Prephenate biosynthesis in Oleispira antarctica RB-8

Class: Metabolic intermediate biosynthesis. Proteins placed by automatic annotation (unreviewed entries).

Sub-pathway: prephenate from chorismate
Step 1 of 1: chorismate mutase (EC 5.4.99.5); prephenate dehydratase (EC 4.2.1.51). Genes: OLEAN_C13910 (R4YLL3)
  chorismate = prephenate [RHEA:13897]
  prephenate + H(+) = 3-phenylpyruvate + CO2 + H2O [RHEA:21648]
